One subsystem of Gut microbiome atlas model msp_1026, a genome-scale metabolic model of unclassified Alistipes (metagenomic species pangenome msp_1026): 9 reactions.
The model file names no subsystems; reactions are grouped by the subsystem or pathway that their identifiers have in BiGG, VMH, KEGG or MetaCyc, so a group may be only a fragment of its pathway.

reaction | equation | compartment | EC | gene rule | PMID
ATP:pyruvate,orthophosphate phosphotransferase | PPi + AMP + Phosphoenolpyruvate -> ATP + Phosphate + Pyruvate + H+ | cytosol | 2.7.9.1 | - | -
Acetyl-CoA:formate C-acetyltransferase | CoA + Pyruvate -> Acetyl-CoA + Formate | cytosol | 2.3.1.54 | - | -
Acetyl-CoA hydrolase | H2O + Acetyl-CoA -> CoA + Acetate + H+ | cytosol | 3.1.2.1 | - | -
(S)-Malate:NADP+ oxidoreductase(oxaloacetate-decarboxylating) | NAD + L-Malate <-> NADH + CO2 + Pyruvate | cytosol | 1.1.1.38, 1.1.1.39, 1.1.1.40, 4.1.1.3 | - | -
(S)-Malate:NADP+ oxidoreductase(oxaloacetate-decarboxylating) | NADP + L-Malate <-> NADPH + CO2 + Pyruvate | cytosol | 1.1.1.38, 1.1.1.39, 1.1.1.40, 4.1.1.3 | - | -
Oxaloacetate carboxy-lyase | Oxaloacetate + H+ -> CO2 + Pyruvate | cytosol | 4.1.1.3 | - | -
S-(2-Hydroxyacyl)glutathione hydrolase | H2O + (R)-S-Lactoylglutathione -> GSH + H+ + D-Lactate | cytosol | 3.1.2.6 | - | -
NTP:pyruvate O2-phosphotransferase | Phosphoenolpyruvate + NDP -> Pyruvate + NTP | cytosol | 2.7.1.40 | - | -
(R)-S-Lactoylglutathione methylglyoxal-lyase (isomerizing) | (R)-S-Lactoylglutathione -> GSH + 2-Oxopropanal | cytosol | 4.4.1.5 | - | -

Subsystem: Pyruvate metabolism